Purine nucleoside salvage in Streptomyces sedi

Class: Purine metabolism. Proteins placed by automatic annotation (unreviewed entries).

Member: purine-nucleoside phosphorylase (EC 2.4.2.1). Genes: FH715_23325 (A0A5C4UST2)
  a purine D-ribonucleoside + phosphate = a purine nucleobase + alpha-D-ribose 1-phosphate [RHEA:19805]
Member: purine-nucleoside phosphorylase (EC 2.4.2.1). Genes: FH715_16560 (A0A5C4V0P6)
  a purine 2'-deoxy-D-ribonucleoside + phosphate = a purine nucleobase + 2-deoxy-alpha-D-ribose 1-phosphate [RHEA:36431]
